Organism: Mytilinidion resinicola. Proteins placed by automatic annotation (unreviewed entries).

Member: deoxyhypusine monooxygenase (EC 1.14.99.29). Genes: LIA1 (BDZ99DRAFT_458137, A0A6A6Z592)
  [eIF5A protein]-deoxyhypusine + AH2 + O2 = [eIF5A protein]-hypusine + A + H2O [RHEA:14101]

Pathway: eIF5A hypusination (protein modification) in Mytilinidion resinicola.
